EMBL GEMs Bacillus fumarioli NBRC 102428: Lysine metabolism
Organism: Bacillus fumarioli NBRC 102428
6 reactions and 4 genes.
The model file names no subsystems; reactions are grouped by the subsystem or pathway that their identifiers have in BiGG, VMH, KEGG or MetaCyc, so a group may be only a fragment of its pathway.

reaction | equation | compartment | EC | gene rule | PMID
Lysine oxygenase | L-Lysine + O2 -> CO2 + H+ + H2O + 5-Aminopentanamide | cytosol | 1.13.12.2 | - | -
APENTAMAH | H2O + 5-Aminopentanamide -> 5-Aminopentanoate + Ammonia | cytosol | 3.5.1.30 | WP_066369123.1 | -
5-aminopentanoate:2-oxoglutarate aminotransferase | 2-Oxoglutarate + 5-Aminopentanoate <-> L-Glutamate + 5-Oxopentanoate | cytosol | 2.6.1.48 | WP_066368936.1 | -
Glutarate-semialdehyde:NAD+ oxidoreductase | H2O + NAD+ + 5-Oxopentanoate -> 2 H+ + NADH + Glutarate | cytosol | 1.2.1.20 | WP_066368071.1 or WP_066369128.1 | -
Glutaryl-CoA synthetase | ATP + CoA + Glutarate -> ADP + Phosphate + Glutaryl-CoA | cytosol | 6.2.1.6 | - | -
Glutaryl-CoA dehydrogenase (citosol) | FAD + H+ + Glutaryl-CoA -> Crotonoyl-CoA + CO2 + FADH2 | cytosol | 1.3.99.7 | - | -